L-leucine biosynthesis in Candidatus Desulfovibrio trichonymphae

Class: Amino-acid biosynthesis. Proteins placed by automatic annotation (unreviewed entries).

Sub-pathway: L-leucine from 3-methyl-2-oxobutanoate
Step 1 of 4: 2-isopropylmalate synthase (EC 2.3.3.13). Genes: leuA (RSDT_0760, A0A1J1E486)
  3-methyl-2-oxobutanoate + acetyl-CoA + H2O = (2S)-2-isopropylmalate + CoA + H(+) [RHEA:21524]
Step 2 of 4: 3-isopropylmalate dehydratase (EC 4.2.1.33). Genes: leuC (RSDT_0761, A0A1J1DQZ4), leuD (RSDT_0762, A0A1J1DR18)
  (2R,3S)-3-isopropylmalate = (2S)-2-isopropylmalate [RHEA:32287]
Step 3 of 4: 3-isopropylmalate dehydrogenase (EC 1.1.1.85). Genes: leuB (RSDT_0763, A0A1J1E307)
  (2R,3S)-3-isopropylmalate + NAD(+) = 4-methyl-2-oxopentanoate + CO2 + NADH [RHEA:32271]
Step 4 of 4: branched-chain-amino-acid transaminase (EC 2.6.1.42). Genes: ilvE (RSDT_0122, A0A1J1DP71)
  L-valine + 2-oxoglutarate = 3-methyl-2-oxobutanoate + L-glutamate [RHEA:24813]
  L-leucine + 2-oxoglutarate = 4-methyl-2-oxopentanoate + L-glutamate [RHEA:18321]
  L-isoleucine + 2-oxoglutarate = (S)-3-methyl-2-oxopentanoate + L-glutamate [RHEA:24801]
